Acetyl-CoA biosynthesis in Sistotremastrum suecicum HHB10207 ss-3

Class: Metabolic intermediate biosynthesis. Proteins placed by automatic annotation (unreviewed entries).

Sub-pathway: acetyl-CoA from acetate
Step 1 of 2: acetate kinase (EC 2.7.2.1). Genes: SISSUDRAFT_984678 (A0A166EG66)
  acetate + ATP = acetyl phosphate + ADP [RHEA:11352]
